# Ribose Degradation (PW341118)

Organism: Phascolarctobacterium succinatutens YIT 12067
Category: Metabolic
Propagated by homology from PW002102

## Description
Escherichia coli can utilize the monosaccharide D-ribose as the sole source of carbon and energy for the cell. A high-affinity ABC transport system transports D-ribose into the cell as unphosphorylated beta-D-ribopyranose. Ribose pyranase converts between the furanose and pyranose forms of beta-D-ribose. D-ribofuranose converts between the alpha and beta anomers quickly and spontaneously. Ribokinase converts D-ribose to the pentose phosphate pathway intermediate, D-ribose 5-phosphate, which can enter the central metabolism pathways to meet the cells needs.

## Compounds and other labels in the diagram
Adenosine diphosphate; Adenosine triphosphate; Amino acid; D-Ribose; D-Ribose 5-phosphate; Hydrogen Ion; Phosphate; Protein; Water; β-D-ribofuranose; β-D-Ribopyranose

## Reactions among these elements
1. β-D-ribofuranose <=> D-Ribose
2. D-Ribose + Adenosine triphosphate => D-Ribose 5-phosphate + Adenosine diphosphate; enzyme: Ribokinase, ribokinase